Organism: Linum usitatissimum
Source: PlantRegMap
Method: promoter scan with the factor's binding motif, no further support

Genes with the motif in their promoter (630):
Lus10000079.g Lus10000131.g Lus10000180.g Lus10000232.g Lus10000335.g Lus10000407.g Lus10000730.g Lus10000734.g Lus10000735.g Lus10000853.g Lus10000868.g Lus10001014.g Lus10001085.g Lus10001236.g Lus10001248.g Lus10001393.g Lus10001461.g Lus10001542.g Lus10001590.g Lus10001623.g Lus10001692.g Lus10001713.g Lus10001803.g Lus10001888.g Lus10001975.g
Lus10002013.g Lus10002026.g Lus10002042.g Lus10002069.g Lus10002121.g Lus10002153.g Lus10002203.g Lus10002287.g Lus10002307.g Lus10002333.g Lus10002430.g Lus10002458.g Lus10002481.g Lus10002549.g Lus10002556.g Lus10002619.g Lus10002652.g Lus10002746.g Lus10002875.g Lus10002902.g Lus10002938.g Lus10002981.g Lus10003035.g Lus10003063.g Lus10003066.g
Lus10003095.g Lus10003204.g Lus10003248.g Lus10003304.g Lus10003408.g Lus10003656.g Lus10003669.g Lus10003803.g Lus10003840.g Lus10003841.g Lus10003900.g Lus10003923.g Lus10003944.g Lus10003979.g Lus10004032.g Lus10004146.g Lus10004181.g Lus10004187.g Lus10004228.g Lus10004242.g Lus10004295.g Lus10004298.g Lus10004531.g Lus10004676.g Lus10004714.g
Lus10004739.g Lus10004791.g Lus10004793.g Lus10004806.g Lus10004882.g Lus10004991.g Lus10005083.g Lus10005147.g Lus10005196.g Lus10005331.g Lus10005407.g Lus10005500.g Lus10005510.g Lus10005567.g Lus10005582.g Lus10005652.g Lus10005683.g Lus10005847.g Lus10005883.g Lus10005918.g Lus10006145.g Lus10006150.g Lus10006411.g Lus10006442.g Lus10006606.g
Lus10006793.g Lus10006822.g Lus10006841.g Lus10006946.g Lus10007435.g Lus10007448.g Lus10007668.g Lus10007670.g Lus10007729.g Lus10007800.g Lus10007991.g Lus10008094.g Lus10008109.g Lus10008323.g Lus10008363.g Lus10008378.g Lus10008512.g Lus10008526.g Lus10008576.g Lus10008589.g Lus10008617.g Lus10008735.g Lus10008841.g Lus10008854.g Lus10008949.g
Lus10008996.g Lus10009013.g Lus10009031.g Lus10009099.g Lus10009102.g Lus10009220.g Lus10009231.g Lus10009293.g Lus10009623.g Lus10009624.g Lus10009627.g Lus10009628.g Lus10009671.g Lus10009681.g Lus10009756.g Lus10009820.g Lus10009916.g Lus10009941.g Lus10009974.g Lus10010131.g Lus10010205.g Lus10010215.g Lus10010467.g Lus10010478.g Lus10010584.g
Lus10010604.g Lus10010650.g Lus10010713.g Lus10010719.g Lus10010724.g Lus10010763.g Lus10010770.g Lus10010826.g Lus10010845.g Lus10010950.g Lus10010951.g Lus10011072.g Lus10011073.g Lus10011089.g Lus10011383.g Lus10011421.g Lus10011445.g Lus10011498.g Lus10011562.g Lus10011613.g Lus10011738.g Lus10011841.g Lus10012122.g Lus10012417.g Lus10012441.g
Lus10012480.g Lus10012510.g Lus10012567.g Lus10012576.g Lus10012594.g Lus10012640.g Lus10012653.g Lus10012734.g Lus10012778.g Lus10012856.g Lus10012934.g Lus10012976.g Lus10013036.g Lus10013089.g Lus10013127.g Lus10013188.g Lus10013360.g Lus10013511.g Lus10013522.g Lus10013537.g Lus10013549.g Lus10013668.g Lus10013677.g Lus10013802.g Lus10013804.g
Lus10013945.g Lus10014150.g Lus10014394.g Lus10014405.g Lus10014433.g Lus10014516.g Lus10014532.g Lus10014752.g Lus10014853.g Lus10014870.g Lus10014873.g Lus10014907.g Lus10014992.g Lus10015057.g Lus10015103.g Lus10015179.g Lus10015388.g Lus10015456.g Lus10015488.g Lus10015691.g Lus10015692.g Lus10015703.g Lus10015838.g Lus10015932.g Lus10015966.g
Lus10016031.g Lus10016038.g Lus10016039.g Lus10016101.g Lus10016117.g Lus10016328.g Lus10016332.g Lus10016433.g Lus10016545.g Lus10016599.g Lus10016659.g Lus10016749.g Lus10016769.g Lus10016983.g Lus10016984.g Lus10017039.g Lus10017125.g Lus10017140.g Lus10017190.g Lus10017233.g Lus10017250.g Lus10017308.g Lus10017396.g Lus10017556.g Lus10017604.g
Lus10017727.g Lus10017762.g Lus10017769.g Lus10017855.g Lus10017935.g Lus10018005.g Lus10018117.g Lus10018160.g Lus10018186.g Lus10018215.g Lus10018251.g Lus10018312.g Lus10018320.g Lus10018328.g Lus10018340.g Lus10018409.g Lus10018536.g Lus10018540.g Lus10018548.g Lus10018633.g Lus10018789.g Lus10018803.g Lus10018867.g Lus10019149.g Lus10019185.g
Lus10019291.g Lus10019306.g Lus10019324.g Lus10019342.g Lus10019442.g Lus10019488.g Lus10019561.g Lus10019570.g Lus10019571.g Lus10019617.g Lus10019666.g Lus10019680.g Lus10019783.g Lus10019868.g Lus10020087.g Lus10020091.g Lus10020309.g Lus10020517.g Lus10020543.g Lus10020656.g Lus10020790.g Lus10020883.g Lus10020976.g Lus10021039.g Lus10021078.g
Lus10021089.g Lus10021119.g Lus10021149.g Lus10021240.g Lus10021261.g Lus10021306.g Lus10021361.g Lus10021400.g Lus10021495.g Lus10021574.g Lus10021584.g Lus10021617.g Lus10021664.g Lus10021674.g Lus10021779.g Lus10021844.g Lus10021851.g Lus10021900.g Lus10021928.g Lus10022059.g Lus10022175.g Lus10022291.g Lus10022357.g Lus10022463.g Lus10022544.g
Lus10022565.g Lus10022652.g Lus10022862.g Lus10022934.g Lus10022943.g Lus10022961.g Lus10023001.g Lus10023023.g Lus10023104.g Lus10023172.g Lus10023266.g Lus10023271.g Lus10023272.g Lus10023273.g Lus10023366.g Lus10023384.g Lus10023435.g Lus10023598.g Lus10023630.g Lus10023701.g Lus10023760.g Lus10023869.g Lus10023887.g Lus10023895.g Lus10023934.g
Lus10023957.g Lus10024123.g Lus10024196.g Lus10024199.g Lus10024200.g Lus10024221.g Lus10024228.g Lus10024429.g Lus10024665.g Lus10024807.g Lus10024884.g Lus10025065.g Lus10025159.g Lus10025160.g Lus10025161.g Lus10025182.g Lus10025246.g Lus10025302.g Lus10025342.g Lus10025349.g Lus10025397.g Lus10025487.g Lus10025507.g Lus10025582.g Lus10025705.g
Lus10025718.g Lus10025939.g Lus10025987.g Lus10026006.g Lus10026037.g Lus10026054.g Lus10026101.g Lus10026293.g Lus10026517.g Lus10026621.g Lus10026721.g Lus10026816.g Lus10026876.g Lus10026956.g Lus10026977.g Lus10027022.g Lus10027045.g Lus10027187.g Lus10027205.g Lus10027361.g Lus10027375.g Lus10027377.g Lus10027459.g Lus10027508.g Lus10027509.g
Lus10027540.g Lus10027603.g Lus10027633.g Lus10027696.g Lus10027911.g Lus10027968.g Lus10028083.g Lus10028106.g Lus10028137.g Lus10028208.g Lus10028262.g Lus10028366.g Lus10028368.g Lus10028436.g Lus10028871.g Lus10029037.g Lus10029167.g Lus10029198.g Lus10029207.g Lus10029261.g Lus10029297.g Lus10029317.g Lus10029318.g Lus10029407.g Lus10029411.g
Lus10029416.g Lus10029417.g Lus10029472.g Lus10029604.g Lus10029640.g Lus10029641.g Lus10029690.g Lus10029697.g Lus10029781.g Lus10029885.g Lus10029909.g Lus10029977.g Lus10030044.g Lus10030136.g Lus10030260.g Lus10030500.g Lus10030562.g Lus10030685.g Lus10030700.g Lus10030701.g Lus10030728.g Lus10030771.g Lus10030856.g Lus10030940.g Lus10030995.g
Lus10031014.g Lus10031137.g Lus10031221.g Lus10031222.g Lus10031274.g Lus10031328.g Lus10031360.g Lus10031412.g Lus10031441.g Lus10031442.g Lus10031556.g Lus10031635.g Lus10031695.g Lus10031716.g Lus10031755.g Lus10031995.g Lus10032008.g Lus10032027.g Lus10032066.g Lus10032106.g Lus10032316.g Lus10032416.g Lus10032489.g Lus10032504.g Lus10032536.g
Lus10032578.g Lus10032786.g Lus10032871.g Lus10032957.g Lus10032963.g Lus10033157.g Lus10033167.g Lus10033249.g Lus10033317.g Lus10033339.g Lus10033380.g Lus10033392.g Lus10033396.g Lus10033413.g Lus10033479.g Lus10033521.g Lus10033623.g Lus10033835.g Lus10034013.g Lus10034085.g Lus10034159.g Lus10034472.g Lus10034549.g Lus10034626.g Lus10034636.g
Lus10034752.g Lus10034777.g Lus10034973.g Lus10034990.g Lus10035037.g Lus10035173.g Lus10035197.g Lus10035232.g Lus10035260.g Lus10035369.g Lus10035464.g Lus10035468.g Lus10035644.g Lus10035659.g Lus10035664.g Lus10035740.g Lus10035745.g Lus10035760.g Lus10035762.g Lus10035943.g Lus10035948.g Lus10036065.g Lus10036077.g Lus10036078.g Lus10036151.g
Lus10036172.g Lus10036291.g Lus10036307.g Lus10036338.g Lus10036464.g Lus10036555.g Lus10036712.g Lus10036745.g Lus10036787.g Lus10036990.g Lus10037063.g Lus10037142.g Lus10037171.g Lus10037220.g Lus10037231.g Lus10037249.g Lus10037274.g Lus10037293.g Lus10037324.g Lus10037326.g Lus10037336.g Lus10037369.g Lus10037374.g Lus10037405.g Lus10037435.g
Lus10037485.g Lus10037605.g Lus10037617.g Lus10037714.g Lus10037728.g Lus10037752.g Lus10037810.g Lus10037885.g Lus10037889.g Lus10037993.g Lus10038015.g Lus10038033.g Lus10038114.g Lus10038147.g Lus10038162.g Lus10038163.g Lus10038203.g Lus10038310.g Lus10038336.g Lus10038537.g Lus10038538.g Lus10038552.g Lus10038573.g Lus10038810.g Lus10038811.g
Lus10039048.g Lus10039178.g Lus10039209.g Lus10039214.g Lus10039238.g Lus10039297.g Lus10039601.g Lus10039664.g Lus10039759.g Lus10039768.g Lus10039774.g Lus10039781.g Lus10039799.g Lus10039838.g Lus10039967.g Lus10039983.g Lus10040100.g Lus10040208.g Lus10040238.g Lus10040631.g Lus10040690.g Lus10040859.g Lus10040887.g Lus10041082.g Lus10041132.g
Lus10041139.g Lus10041214.g Lus10041274.g Lus10041287.g Lus10041316.g Lus10041450.g Lus10041524.g Lus10041623.g Lus10041739.g Lus10041928.g Lus10041949.g Lus10041950.g Lus10042002.g Lus10042092.g Lus10042105.g Lus10042199.g Lus10042440.g Lus10042498.g Lus10042534.g Lus10042605.g Lus10042685.g Lus10042826.g Lus10042841.g Lus10043046.g Lus10043205.g
Lus10043290.g Lus10043298.g Lus10043323.g Lus10043335.g Lus10043424.g

Regulon: Lus10039883.g targets
